Organism: Malus domestica
Source: MapMan bin assignment (PLAZA 5.0)

Genes assigned to this bin (2):
- MD17G1213100
- MD15G1126200

MapMan bin: Protein modification > phosphorylation > TKL protein kinase superfamily > MLK protein kinase families > protein kinase (MLK-II)
Identifier: 18.4.1.31.2
Parent bin: Protein modification > phosphorylation > TKL protein kinase superfamily > MLK protein kinase families
